Cell cycle organisation > DNA replication > elongation > DNA polymerase alpha complex > replication fork tethering component POLA2
Oryza alta, MapMan bin assignment (PLAZA 5.0)

Identifier: 13.2.3.1.2
Parent bin: Cell cycle organisation > DNA replication > elongation > DNA polymerase alpha complex

Genes assigned to this bin (2):
- GWHGAZTO066116
- GWHGAZTO014079
